Pyrimidine Metabolism (SMP0087401, PW088420)

Organism: Drosophila melanogaster
Category: Metabolite Pathway / Metabolic
Propagated by homology from PW000160

Steps
1. L-Glutamine + 2 Adenosine triphosphate + Hydrogen carbonate + Water => Carbamoyl phosphate + Phosphate + 2 Adenosine diphosphate; enzyme: CAD protein (r); in Cytosol
2. Carbamoyl phosphate => Ureidosuccinic acid; enzyme: CAD protein (r); in Cytosol
3. Ureidosuccinic acid => L-Dihydroorotic acid; enzyme: CAD protein (r); in Cytosol
4. Quinone + L-Dihydroorotic acid => quinol + Orotic acid; enzyme: Dihydroorotate dehydrogenase (quinone), mitochondrial (Dhod); EC 1.3.5.2; in Cytosol
5. Phosphoribosyl pyrophosphate + Orotic acid <=> Orotidylic acid; in Cytosol
6. Orotidylic acid => Uridine 5'-monophosphate; in Cytosol
7. Adenosine triphosphate + Uridine 5'-monophosphate => Adenosine diphosphate + Uridine 5'-diphosphate; in Cytosol
8. Uridine 5'-monophosphate + Water => Phosphate + Uridine; enzyme: Cytosolic purine 5'-nucleotidase (Nt5b); EC 3.1.3.5; in Cytosol
9. Phosphate + Uridine => Uracil + Ribose 1-phosphate; enzyme: CG6330, isoform B (CG6330); EC 2.4.2.3; in Cytosol
10. Uracil + NADP => Dihydrouracil + NADPH; enzyme: Dihydropyrimidine dehydrogenase [NADP(+)] (su(r)); EC 1.3.1.2; in Cytosol
11. Dihydrouracil + Water => Ureidopropionic acid; enzyme: Dihydropyrimidinase (CRMP); EC 3.5.2.2; in Cytosol
12. Ureidopropionic acid + Water => Ammonia + β-Alanine + Carbon dioxide; enzyme: Beta-alanine synthase (pyd3); EC 3.5.1.6; in Cytosol
13. Adenosine triphosphate + Uridine => Adenosine diphosphate + Uridine 5'-monophosphate; enzyme: Probable uridine-cytidine kinase (Uck); EC 2.7.1.48; in Cytosol
14. Uridine 5'-diphosphate + Water => Phosphate + Uridine 5'-monophosphate; enzyme: CG5276 protein (CG5276); EC 3.6.1.6; in Cytosol
15. Adenosine diphosphate + Uridine 5'-diphosphate => Uridine triphosphate + 3'-AMP; enzyme: GTP:AMP phosphotransferase, mitochondrial (Ak3); EC 2.7.4.10; in Cytosol
16. Adenosine diphosphate + Uridine triphosphate <=> Adenosine triphosphate + Uridine 5'-diphosphate; enzyme: Nucleoside diphosphate kinase; EC 2.7.4.6; in Cytosol
17. Uridine triphosphate + Water => Phosphoric acid + Uridine 5'-diphosphate; enzyme: CG5276 protein (CG5276); EC 3.6.1.6; in Cytosol
18. Uridine triphosphate + Water => Pyrophosphate + Uridine 5'-monophosphate; enzyme: Inosine triphosphate pyrophosphatase (CG8891); EC 3.6.1.19; in Cytosol
19. Adenosine triphosphate + Uridine triphosphate => Phosphate + Adenosine diphosphate + dCTP + Cytidine triphosphate; enzyme: CTP synthase (CTPsyn); EC 6.3.4.2; in Cytosol
20. Cytidine triphosphate + Water => Phosphate + CDP; enzyme: CG5276 protein (CG5276); EC 3.6.1.6; in Cytosol
21. CDP + Water => Phosphate + Cytidine monophosphate; enzyme: CG5276 protein (CG5276); EC 3.6.1.6; in Cytosol
22. Adenosine diphosphate + CDP <=> Adenosine triphosphate + Cytidine monophosphate; in Cytosol
23. thioredoxin disulfide + CDP + Water => dCDP + thioredoxin; enzyme: Ribonucleoside-diphosphate reductase subunit M2 (RnrS); EC 1.17.4.1; in Cytosol
24. Adenosine triphosphate + dCDP => dCTP + Adenosine diphosphate; enzyme: Nucleoside diphosphate kinase; EC 2.7.4.6; in Cytosol
25. Adenosine diphosphate + Cytidine triphosphate <=> Adenosine triphosphate + CDP; enzyme: Nucleoside diphosphate kinase; EC 2.7.4.6; in Cytosol
26. Cytidine monophosphate + Water => Phosphoric acid + Cytidine; enzyme: Cytosolic purine 5'-nucleotidase (Nt5b); EC 3.1.3.5; in Cytosol
27. Cytidine + Water => Ammonia + Uridine; enzyme: Guanine deaminase (DhpD); EC 3.5.4.3; in Cytosol
28. Deoxyuridine triphosphate + Water => Phosphate + dUMP; enzyme: BcDNA.LD08534 (dUTPase); EC 3.6.1.23; in Cytosol
29. 5,10-Methylene-THF + dUMP => 5-Thymidylic acid + Dihydrofolic acid; enzyme: Thymidylate synthase (Ts); EC 2.1.1.45; in Cytosol
30. 5-Thymidylic acid + Adenosine triphosphate <=> Adenosine diphosphate + dTDP; enzyme: Thymidylate synthase (Ts); EC 2.1.1.45; in Cytosol
31. dTDP + Water => Phosphate + 5-Thymidylic acid; enzyme: CG5276 protein (CG5276); EC 3.6.1.6; in Cytosol
32. 5-Thymidylic acid + Water => Phosphate + Thymidine; enzyme: Cytosolic purine 5'-nucleotidase (Nt5b); EC 3.1.3.5; in Cytosol
33. Adenosine triphosphate + Thymidine => 5-Thymidylic acid + Adenosine diphosphate; EC 2.7.1.21; in Cytosol
34. Phosphate + Thymidine => Deoxyribose 1-phosphate + Thymine; EC 2.4.2.4; in Cytosol
35. Thymine + NADP => Dihydrothymine + NADPH; enzyme: Dihydropyrimidine dehydrogenase [NADP(+)] (su(r)); EC 1.3.1.2; in Cytosol
36. Dihydrothymine + Water => Ureidoisobutyric acid; enzyme: Dihydropyrimidinase (CRMP); EC 3.5.2.2; in Cytosol
37. Ureidoisobutyric acid + Water => Ureidoisobutyric acid + Ammonia + Carbon dioxide; enzyme: Beta-alanine synthase (pyd3); EC 3.5.1.6; in Cytosol
38. Ureidoisobutyric acid + Water => Ammonia + 3-Aminoisobutanoic acid + Carbon dioxide; enzyme: Beta-alanine synthase (pyd3); EC 3.5.1.6; in Cytosol
39. Adenosine triphosphate + dTDP <=> Thymidine 5'-triphosphate + Adenosine diphosphate; enzyme: Nucleoside diphosphate kinase; EC 2.7.4.6; in Cytosol
40. Thymidine 5'-triphosphate + Water => Phosphate + dTDP; enzyme: CG5276 protein (CG5276); EC 3.6.1.6; in Cytosol
41. Adenosine triphosphate + dUMP <=> Adenosine diphosphate + dUDP; enzyme: Thymidylate synthase (Ts); EC 2.1.1.45; in Cytosol
42. Adenosine diphosphate + Deoxyuridine triphosphate => Adenosine triphosphate + dUDP; enzyme: Nucleoside diphosphate kinase; EC 2.7.4.6; in Cytosol
43. Uridine 5'-diphosphate + Thioredoxin disulfide + Water => dUDP + Thioredoxin; enzyme: Ribonucleoside-diphosphate reductase subunit M2 (RnrS); EC 1.17.4.1; in Cytosol
44. Adenosine triphosphate + dCMP => Adenosine diphosphate + dCDP; in Cytosol
45. dCMP + Water => Phosphate + Deoxycytidine; enzyme: Cytosolic purine 5'-nucleotidase (Nt5b); EC 3.1.3.5; in Cytosol
46. Adenosine triphosphate + Deoxycytidine => Adenosine diphosphate + dCMP; enzyme: Probable uridine-cytidine kinase (Uck); EC 2.7.1.48; in Cytosol
47. dCMP + Water => Ammonia + dUMP; enzyme: Probable deoxycytidylate deaminase (CG6951); EC 3.5.4.12; in Cytosol
48. Deoxycytidine + Water => Ammonia + Deoxyuridine; enzyme: Cytidine deaminase (CG8360); EC 3.5.4.5; in Cytosol
49. Phosphate + Deoxyuridine => Deoxyribose 1-phosphate + Uracil; EC 2.4.2.4; in Cytosol
50. Adenosine triphosphate + Deoxyuridine => Adenosine diphosphate + dUMP; EC 2.7.1.21; in Cytosol

Linked pathways
Glutamate Metabolism (SMP0000072) via L-Glutamine; Valine, Leucine, and Isoleucine Degradation (SMP0000032) via 3-Aminoisobutanoic acid; Pentose Phosphate Pathway (SMP0000031) via Phosphoribosyl pyrophosphate; Alanine Metabolism (SMP0000055) via β-Alanine; Urea Cycle (SMP0000059) via Carbamoyl phosphate; RNA reaction via Thymidine 5'-triphosphate, dCTP; DNA reaction via Cytidine triphosphate, Uridine 5'-diphosphate, Uridine triphosphate, CDP

Proteins
Cytidine deaminase (CG8360, Q9VLR3); Dihydroorotate dehydrogenase (quinone), mitochondrial (Dhod, Q9VHP2); GTP:AMP phosphotransferase, mitochondrial (Ak3, Q9VGU6); Probable uridine-cytidine kinase (Uck, Q9VC99); CTP synthase (CTPsyn, Q9VUL0); CG6330, isoform B (CG6330, Q8IMQ8); Beta-alanine synthase (pyd3, Q964D7); RH50433p (Nt5b, Q7KUW2); Dihydropyrimidine dehydrogenase [NADP(+)] (su(r), Q9W374); Collapsin response mediator protein, isoform E (CRMP, Q86LT3); Guanine deaminase (DhpD, Q9VMY9); Nucleoside diphosphate kinase (Q29QG0); Thioredoxin; Thioredoxin disulfide; Thymidylate synthase (Ts, Q9VQJ3); Probable deoxycytidylate deaminase (CG6951, Q53XF4); BcDNA.LD08534 (dUTPase, Q9V3I1); CG5276 protein (CG5276, Q9VGN8); Ribonucleoside-diphosphate reductase subunit M2 (RnrS, Q9V640); CAD protein (r, Q9VXD5); Inosine triphosphate pyrophosphatase (CG8891, Q9VMW7)

Metabolites
3'-AMP; 3-Aminoisobutanoic acid; 5,10-Methylene-THF; 5-Thymidylic acid; Adenosine diphosphate; Adenosine triphosphate; Ammonia; CDP; Carbamoyl phosphate; Carbon dioxide; Cytidine; Cytidine monophosphate; Cytidine triphosphate; Deoxycytidine; Deoxyribose 1-phosphate; Deoxyuridine; Deoxyuridine triphosphate; Dihydrofolic acid; Dihydrothymine; Dihydrouracil; Hydrogen carbonate; L-Dihydroorotic acid; L-Glutamine; NADP; NADPH; Orotic acid; Orotidylic acid; Phosphate; Phosphoribosyl pyrophosphate; Phosphoric acid; Pyrophosphate; Quinone; Ribose 1-phosphate; Thymidine; Thymidine 5'-triphosphate; Thymine; Uracil; Ureidoisobutyric acid; Ureidopropionic acid; Ureidosuccinic acid; Uridine; Uridine 5'-diphosphate; Uridine 5'-monophosphate; Uridine triphosphate; Water; dCDP; dCMP; dCTP; dTDP; dUDP; dUMP; quinol; thioredoxin; thioredoxin disulfide; β-Alanine

Description
A group of heterocyclic aromatic organic compound, pyrimidines are similar in structure to benzene and pyridine and count the nucleic acids cytosine, thymine, and uracil as structural derivatives. The following pathway illustrates a many pyrimidine-associated processes such as nucleotide biosynthesis, degradation, and salvage. This pathway depicts a number of pyrimidine-related processes such as nucleotide biosynthesis, degradation, and salvage. For pyrimidine nucleotide biosynthesis, carbamoyl phosphate derived from the action of carbamoyl phosphate synthetase II (CPS-II) on glutamine and bicarbonate is converted into carbamoyl aspartate by aspartate transcarbamoylase, ATCase. Dihydroorotic acid is subsequently generated by the action of carbamoyl aspartate dehydrogenase on carbamoyl aspartate. Dihydroorotate dehydrogenase then converts dihydroorotic acid to orotic acid. From this point, orotate phosphoribosyltransferase incorporates phosphoribosyl pyrophosphate into (PRPP) to produce orotidine monophosphate. Orotidine-5’-phosphate carboxylase subsequently converts orotidine monophosphate into uridine monophosphate (UMP). UMP is further phosphorylated twice to form UTP; the first instance by uridylate kinase and the second instance by ubiquitous nucleoside diphosphate kinase. UTP moves into the CTP synthesis pathway with the action of CTP synthase which aminates the molecule. The uridine nucleotides are also feedstock for the de novo thymine nucleotides synthesis pathway. DeoxyUMP which is derived from UDP or CDP metabolism is transformed by the action of thymidylate synthase into deoxyTMP of which the methyl group is sourced from N5,N10-methylene THF. THF is subsequently regenerated from DHF via dihydrofolate reductase (DHFR) which is essential for the continuation of thymidylate synthase activity. Serine hydroxymethyl transferase then acts on THF to regenerate N5,N10-THF. Pyrimidine synthesis is a comparatively simpler process than purine synthesis due to a couple of factors; pyrimidine ring structure is assembled as a free base rather being derived from PRPP and there is no branch in the pyrimidine synthesis pathway as opposed to the purine synthesis pathway. For thymidine, the action of thymidine kinase on it (or alternatively deoxyuridine) plays an important role in what is referred to as the salvage pathway to dTTP synthesis. However to form dTMP, the action of thymine phosphorylase and thymidine kinase is required. For deoxycytidine, deoxycytidine kinase is required (deoxycytidine also acts on deoxyadenosine and deoxyguanosine). For uracil, UMP can be formed by the action of uridine phosphorylase and uridine kinase on uracil. Pyrimidine catabolism ultimately results in the formation of the waste products of urea, H2O, and CO2. The product of cytosine breakdown, uracil, can be broken down to N-carbamoyl-β-alanine which can be catabolized into β-alanine. The product of thymine breakdown is β-aminoisobutyrate. The transamination of α-ketoglutarate to glutamate requires both of these breakdown products (β-alanine and β-aminoisobutyrate) to act as amine group donors. The products of this transamination can move through a further reaction that produces malonyl-CoA or methylmalonyl-CoA, a precursor for succinyl-CoA which is used in the Krebs cycle.

References
PMID 10731132, PMID 12537572, PMID 1329025, PMID 8444342